# Protein translocation > endoplasmic reticulum > GET post-translational insertion system

Organism: Tripterygium wilfordii
Source: MapMan bin assignment (PLAZA 5.0)

Protein translocation > endoplasmic reticulum > GET post-translational insertion system > component GET3 (2):
TWI23G0207, TWI59G0333

Protein translocation > endoplasmic reticulum > GET post-translational insertion system > component GET1 (2):
- TWI09G0436
- TWI73G0051

Protein translocation > endoplasmic reticulum > GET post-translational insertion system > GET4-GET5 scaffold subcomplex (2):
TWI56G1135, TWI63G1195

Identifier: 23.3.2
Parent bin: Protein translocation > endoplasmic reticulum
Child terms with annotated genes: Protein translocation > endoplasmic reticulum > GET post-translational insertion system > component GET3 (2); Protein translocation > endoplasmic reticulum > GET post-translational insertion system > component GET1 (2); Protein translocation > endoplasmic reticulum > GET post-translational insertion system > GET4-GET5 scaffold subcomplex (2)
